Propanoate degradation in Pseudomonas pohangensis

Class: Organic acid metabolism. Proteins placed by automatic annotation (unreviewed entries).

Member: aconitate hydratase (EC 4.2.1.3); 2-methylisocitrate dehydratase (EC 4.2.1.99). Genes: SAMN05216296_1189 (A0A1H2EYY4)
  citrate = D-threo-isocitrate [RHEA:10336]
  (2S,3R)-3-hydroxybutane-1,2,3-tricarboxylate = 2-methyl-cis-aconitate + H2O [RHEA:17941]
Member: methylisocitrate lyase (EC 4.1.3.30). Genes: prpB (SAMN05216296_1495, A0A1H2FD18)
  (2S,3R)-3-hydroxybutane-1,2,3-tricarboxylate = pyruvate + succinate [RHEA:16809]
